Organism: Linum usitatissimum
Source: FlaxCyc enzyme list, placed on PMN pathways by enzyme name (computationally predicted pathway/genome database)

Reaction steps:
1. a 1-phosphatidyl-1D-myo-inositol 4,5-bisphosphate + H2O => a 1-phosphatidyl-1D-myo-inositol 5-phosphate + phosphate (EC 3.1.3.78)
   no enzyme is linked to this step in the database
   follows step 3
2. 1-phosphatidyl-1D-myo-inositol 3,5-bisphosphate + H2O => a 1-phosphatidyl-1D-myo-inositol 5-phosphate + phosphate (EC 3.1.3.95)
   enzyme: phosphatidylinositol-3,5-bisphosphate 3-phosphatase, encoded by LUS10038641.G, LUS10037915.G
3. a 1-phosphatidyl-1D-myo-inositol 5-phosphate + ATP => a 1-phosphatidyl-1D-myo-inositol 4,5-bisphosphate + ADP + H+ (EC 2.7.1.149)
   no enzyme is linked to this step in the database
   follows step 1
4. a 1-phosphatidyl-1D-myo-inositol 4,5-bisphosphate + H2O => a 1,2-diacyl-sn-glycerol + D-myo-inositol (1,4,5)-trisphosphate + H+ (EC 3.1.4.11)
   enzyme: 1-phosphatidylinositol-4,5-bisphosphate phosphodiesterase, encoded by LUS10040664.G, LUS10018240.G, LUS10018241.G, LUS10038319.G, LUS10028287.G, LUS10009891.G, LUS10009894.G, LUS10036182.G, LUS10000649.G, LUS10014845.G, LUS10040199.G

Genes (13): LUS10038641.G, LUS10037915.G, LUS10040664.G, LUS10018240.G, LUS10018241.G, LUS10038319.G, LUS10028287.G, LUS10009891.G, LUS10009894.G, LUS10036182.G, LUS10000649.G, LUS10014845.G, LUS10040199.G

Pathway name: D-myo-inositol-5-phosphate metabolism

Identifier: PWY-6367
Pathway class: Cyclitol Biosynthesis; Phospholipid Biosynthesis
Linked pathways: 1-phosphatidyl-1D-myo-inositol 3,5-bisphosphate -> 3-phosphoinositide biosynthesis; D-myo-inositol (1,4,5)-trisphosphate -> D-myo-inositol (1,4,5)-trisphosphate degradation -> D-myo-inositol (1,3,4)-trisphosphate biosynthesis
Evidence in the reference record: experimental
References: PMID 18774718

Summary (from the reference record of this pathway):
General Background myo-Inositol-containing phospholipids play an important role in the control of cellular functions within eukaryotic cells, being part of the intracellular signal transductions pathways from various regulators, including hormones, neurotransmitters, growth factors, and serum [PMID 164246]. When these regulators interact with their receptors in cell membranes, they induce the hydrolysis of certain phosphoinositides to produce second messenger molecules. phosphatidylinositol 5-phosphate was discovered in 1997 in mammalian fibroblasts as a source for phosphatidylinositol 4,5-bisphosphate [PMID 9367159], and is still considered the least-characterized member of the phosphoinositol family. It is believed to play a role as a regulator of membrane trafficking [PMID 18774718]. The best established pathway for the synthesis of phosphatidylinositol 5-phosphate is the dephosphorylation of 1-phosphatidyl-1D-myo-inositol 3,5-bisphosphate, catalyzed by a number of myotubularin-related phosphatases, such as MTMR3 [PMID 11676921] and MTMR14 [PMID 17008356]. Another source for the compound is the removal of the 4-phosphate group from a 1-phosphatidyl-1D-myo-inositol 4,5-bisphosphate by either of two dedicated phsphatases, encoded by TMEM55A and TMEM55B [PMID 16365287]. It has been shown that phosphatidylinositol 5-phosphate is phosphorylated to a 1-phosphatidyl-1D-myo-inositol 4,5-bisphosphate by phosphatidylinositol-5-phosphate 4-kinase, encoded by PIP4K2A [PMID 9367159]. However, the concentration of phosphatidylinositol 5-phosphate in the cell is very low (about 2% of phosphatidylinositol 4-phosphate), and thus it is unlikely that its main role is as a source of a 1-phosphatidyl-1D-myo-inositol 4,5-bisphosphate biosynthesis. However, the exact role of this compound in the cell is still unknown.
